Lactobacillus sunkii strain CG_D (Tjmoutinho/Lactobacillus): Valine, leucine and isoleucine degradation
Organism: Lentilactobacillus sunkii
5 reactions and 7 genes.
The model file names no subsystems; reactions are grouped by the subsystem or pathway that their identifiers have in BiGG, VMH, KEGG or MetaCyc, so a group may be only a fragment of its pathway.

reaction | equation | compartment | EC | gene rule | PMID
(2S,3S)-3-hydroxy-2-methylbutanoyl-CoA:NAD+ oxidoreductase | NAD + 2-methyl-3-hydroxy-butyryl-CoA <=> NADH + H+ + 2-Methylacetoacetyl-CoA | cytosol | 1.1.1.178, 1.1.1.35 | (481719_._3_._peg_._116 or 481719_._3_._peg_._161 or 481719_._3_._peg_._58 or 481719_._3_._peg_._703) or (481719_._3_._peg_._116 or 481719_._3_._peg_._161 or 481719_._3_._peg_._58 or 481719_._3_._peg_._703) | -
acetyl-CoA:propanoyl-CoA 2-C-acetyltransferase | Acetyl-CoA + Propionyl-CoA <=> CoA + 2-Methylacetoacetyl-CoA | cytosol | 2.3.1.16, 2.3.1.9 | 481719_._3_._peg_._848 | -
L-Isoleucine:2-oxoglutarate aminotransferase | 2-Oxoglutarate + L-Isoleucine <=> L-Glutamate + 3MOP | cytosol | 2.6.1.42 | 481719_._3_._peg_._2473 or 481719_._3_._peg_._2474 | -
L-Valine:2-oxoglutarate aminotransferase | 2-Oxoglutarate + L-Valine <=> L-Glutamate + 3-Methyl-2-oxobutanoate | cytosol | 2.6.1.42, 2.6.1.6 | 481719_._3_._peg_._2473 or 481719_._3_._peg_._2474 | -
L-Leucine:2-oxoglutarate aminotransferase | 2-Oxoglutarate + L-Leucine <=> L-Glutamate + 4MOP | cytosol | 2.6.1.42, 2.6.1.6, 2.6.1.67 | 481719_._3_._peg_._2473 or 481719_._3_._peg_._2474 | -